Pathway: Biosynthesis of various plant secondary metabolites - Companilactobacillus futsaii
KEGG pathway lft00999
Organism: Companilactobacillus futsaii (Prokaryotes > Bacteria > Bacilli > Companilactobacillus)
Projected from a reference pathway through KEGG orthologs, so not all of it need apply to this organism.
Class: Metabolism > Biosynthesis of other secondary metabolites

[Reactions]
L-Methionine => S-Adenosyl-L-methionine. Orthophosphate + Diphosphate + S-Adenosyl-L-methionine <=> ATP + L-Methionine + H2O (R00177, EC 2.5.1.6). Catalysed by S-adenosylmethionine synthetase: FG051_04075.
cis-beta-D-Glucosyl-2-hydroxycinnamate => cis-2-Hydroxycinnamate. cis-beta-D-Glucosyl-2-hydroxycinnamate + H2O <=> cis-2-Hydroxycinnamate + D-Glucose (R04998, EC 3.2.1.21). Catalysed by beta-glucosidase: FG051_08565.
